EMBL GEMs Pseudacidovorax intermedius NS331: Propanoate metabolism
Organism: Pseudacidovorax intermedius NS331
3 reactions and 5 genes.
The model file names no subsystems; reactions are grouped by the subsystem or pathway that their identifiers have in BiGG, VMH, KEGG or MetaCyc, so a group may be only a fragment of its pathway.

reaction | equation | compartment | EC | gene rule | PMID
ACS2: Acetyl-CoA synthase (propionate) | ATP + CoA + Propionate (n-C3:0) => AMP + Propanoyl-CoA + Diphosphate | cytosol | 6.2.1.17 | WP_058643188.1 | -
PPCOAC: Propionyl-CoA carboxylase | ATP + Bicarbonate + Propanoyl-CoA => ADP + H+ + (S)-Methylmalonyl-CoA + Phosphate | cytosol | 6.4.1.3 | WP_058640223.1 and WP_058642997.1 | -
MMTSAO: (S)-Methylmalonate semialdehyde:NAD+ oxidoreductase (CoA-propanoylating) | CoA + NAD+ + (S)-Methylmalonate semialdehyde => CO2 + NADH + Propanoyl-CoA | cytosol | 1.2.1.27 | WP_058640690.1 or WP_058641385.1 | -

Genes: WP_058643188.1, WP_058640690.1, WP_058641385.1, WP_058640223.1, WP_058642997.1